F7FBM2
Organism: Rattus norvegicus (translated from human by orthology)
Evidence: text mining, prediction, high-throughput screens or automatic expansion of pathway diagrams; not curated as such by hand
Identifier: F7FBM2

Text-mined or predicted regulation:
- Transcription factors without a cited paper, each regulates transcription of F7FBM2: Foxa1 [ARACNe-GTEx, PAZAR, DoRothEA confidence D]; Gata2, Gata3, Tfap2c [PAZAR, DoRothEA confidence D]